Urate degradation in Pseudomonas fildesensis

Class: Purine metabolism. Proteins placed by automatic annotation (unreviewed entries).

Sub-pathway: (S)-allantoin from urate
Step 3 of 3: 2-oxo-4-hydroxy-4-carboxy-5-ureidoimidazoline decarboxylase (EC 4.1.1.97). Genes: ACR52_04695 (A0A0J8IY10)
  5-hydroxy-2-oxo-4-ureido-2,5-dihydro-1H-imidazole-5-carboxylate + H(+) = (S)-allantoin + CO2 [RHEA:26301]
